Pathway: Methane metabolism - Neptunomonas japonica
KEGG pathway njp00680
Organism: Neptunomonas japonica (Prokaryotes > Bacteria > other Gammaproteobacteria > Neptunomonas)
The steps and any description are KEGG's general ones. This genome's genes are matched to them by orthology.
Only part of this genome's gene assignments is listed here.
Class: Metabolism > Energy metabolism

Serine biosynthesis, glycerate-3P => serine (module M00020, complete in this genome)
(1) 3-Phospho-D-glycerate => 3-Phosphonooxypyruvate. 3-Phospho-D-glycerate + NAD+ <=> 3-Phosphonooxypyruvate + NADH + H+ (R01513, EC 1.1.1.95). Catalysed by D-3-phosphoglycerate dehydrogenase / 2-oxoglutarate reductase: serA (NEJAP_0330).
(2) 3-Phosphonooxypyruvate => O-Phospho-L-serine. O-Phospho-L-serine + 2-Oxoglutarate <=> 3-Phosphonooxypyruvate + L-Glutamate (R04173, EC 2.6.1.52). Catalysed by phosphoserine aminotransferase: serC (NEJAP_0884).
(3) O-Phospho-L-serine => L-Serine. O-Phospho-L-serine + H2O <=> L-Serine + Orthophosphate (R00582, EC 3.1.3.3). Catalysed by phosphoserine phosphatase: serB (NEJAP_3235); phosphoserine / homoserine phosphotransferase: thrH (NEJAP_1636).

Formaldehyde assimilation, serine pathway (module M00346, partly present)
(1) Glycine => L-Serine. 5,10-Methylenetetrahydrofolate + Glycine + H2O <=> Tetrahydrofolate + L-Serine (R00945, EC 2.1.2.1). Catalysed by glycine hydroxymethyltransferase: NEJAP_0386, NEJAP_0601, NEJAP_2660.
(2) L-Serine => Hydroxypyruvate. L-Serine + Glyoxylate <=> Hydroxypyruvate + Glycine (R00588, EC 2.6.1.45). Catalysed by alanine-glyoxylate transaminase / serine-glyoxylate transaminase / serine-pyruvate transaminase: NEJAP_1372.
(3) Hydroxypyruvate => D-Glycerate. D-Glycerate + NAD+ <=> Hydroxypyruvate + NADH + H+ (R01388, EC 1.1.1.29). Catalysed by glycerate dehydrogenase: hprA (NEJAP_2092).
(4) D-Glycerate => 2-Phospho-D-glycerate. Reaction R08572.
(5) 2-Phospho-D-glycerate <=> Phosphoenolpyruvate. 2-Phospho-D-glycerate <=> Phosphoenolpyruvate + H2O (R00658, EC 4.2.1.11). Catalysed by enolase 1/2/3: eno (NEJAP_0591).
(6) Phosphoenolpyruvate => Oxaloacetate. Orthophosphate + Oxaloacetate <=> H2O + Phosphoenolpyruvate + CO2 (R00345, EC 4.1.1.31). Catalysed by phosphoenolpyruvate carboxylase: ppc (NEJAP_3003).
(7) Oxaloacetate => (S)-Malate. (S)-Malate + NAD+ <=> Oxaloacetate + NADH + H+ (R00342, EC 1.1.1.37). Catalysed by malate dehydrogenase: mdh (NEJAP_1363).
(8) (S)-Malate => L-Malyl-CoA. Reaction R01256.
(9) L-Malyl-CoA => Glyoxylate. Reaction R00473.
(10) Glyoxylate => Glycine. Reaction R00588 (NEJAP_1372), as in step 2 of module M00346.

Formaldehyde assimilation, xylulose monophosphate pathway (module M00344, partly present)
(1) Formaldehyde => Glycerone. Reaction R01440.
(2) Glycerone => Glycerone phosphate. Reaction R01011.
(3) Glycerone phosphate <=> D-Fructose 1,6-bisphosphate. D-Fructose 1,6-bisphosphate <=> Glycerone phosphate + D-Glyceraldehyde 3-phosphate (R01068, EC 4.1.2.13). Catalysed by fructose-bisphosphate aldolase, class II: fbaA (NEJAP_0295).
(4) D-Fructose 1,6-bisphosphate => D-Fructose 6-phosphate. D-Fructose 1,6-bisphosphate + H2O <=> D-Fructose 6-phosphate + Orthophosphate (R00762, EC 3.1.3.11). Catalysed by fructose-1,6-bisphosphatase I: fbp (NEJAP_2887).

Further reactions
* Acetate <=> Acetyl phosphate. ATP + Acetate <=> ADP + Acetyl phosphate (R00315, EC 2.7.2.1). Catalysed by acetate kinase: ackA (NEJAP_2997).
* Acetyl phosphate <=> Acetyl-CoA. Acetyl-CoA + Orthophosphate <=> CoA + Acetyl phosphate (R00230, EC 2.3.1.8). Catalysed by phosphate acetyltransferase: NEJAP_1521, NEJAP_2996.
* Acetate <=> Acetyl-CoA. ATP + Acetate + CoA <=> AMP + Diphosphate + Acetyl-CoA (R00235, EC 6.2.1.1). Catalysed by acetyl-CoA synthetase: NEJAP_0703, NEJAP_1684, NEJAP_1784.
* (2R)-3-Sulfolactate => 3-Sulfopyruvate. (2R)-3-Sulfolactate + NAD+ <=> 3-Sulfopyruvate + NADH + H+ (R07136, EC 1.1.1.37). Catalysed by malate dehydrogenase: mdh.
* 3-Sulfopyruvate => Sulfoacetaldehyde. 3-Sulfopyruvate <=> Sulfoacetaldehyde + CO2 (R05774, EC 4.1.1.79). Catalysed by sulfopyruvate decarboxylase: comE (NEJAP_0154).
* D-Fructose 6-phosphate => D-Fructose 1,6-bisphosphate. ATP + D-Fructose 6-phosphate <=> ADP + D-Fructose 1,6-bisphosphate (R00756, EC 2.7.1.11). Catalysed by 6-phosphofructokinase 1: pfkA (NEJAP_3288).
* L-Serine => 5,10-Methylenetetrahydromethanopterin. L-Serine + 5,6,7,8-Tetrahydromethanopterin <=> 5,10-Methylenetetrahydromethanopterin + Glycine + H2O (R09099, EC 2.1.2.1). Catalysed by glycine hydroxymethyltransferase: NEJAP_0386, NEJAP_0601, NEJAP_2660.
* 2-Phospho-D-glycerate <=> 3-Phospho-D-glycerate (R01518, EC 5.4.2.12). Catalysed by 2,3-bisphosphoglycerate-independent phosphoglycerate mutase: gpmI (NEJAP_3315).
* Formate => CO2. Formate + NAD+ <=> H+ + CO2 + NADH (R00519, EC 1.17.1.9). Catalysed by formate dehydrogenase major subunit: NEJAP_1866; formate dehydrogenase subunit delta: fdsD (NEJAP_1868); formate dehydrogenase subunit gamma: NEJAP_1864.
* Pyruvate => Phosphoenolpyruvate. ATP + Pyruvate + H2O <=> AMP + Phosphoenolpyruvate + Orthophosphate (R00199, EC 2.7.9.2). Catalysed by pyruvate, water dikinase: NEJAP_2068, NEJAP_2069.
* Methylamine => Formaldehyde. Methylamine + H2O + 2 Amicyanin <=> Formaldehyde + Ammonia + 2 Reduced amicyanin + 2 H+ (R00606, EC 1.4.9.1). Catalysed by quinohemoprotein amine dehydrogenase: peaA (NEJAP_2487).
* Formaldehyde => Formate. Formaldehyde + NAD+ + H2O <=> Formate + NADH + H+ (R00604, EC 1.2.1.46). Catalysed by glutathione-independent formaldehyde dehydrogenase: fdhA (NEJAP_1230).
* S-(Hydroxymethyl)glutathione => S-Formylglutathione. S-(Hydroxymethyl)glutathione + NAD+ <=> S-Formylglutathione + NADH + H+ (R06983, EC 1.1.1.284). Catalysed by S-(hydroxymethyl)glutathione dehydrogenase / alcohol dehydrogenase: frmA (NEJAP_1910).
* S-Formylglutathione => Formate. S-Formylglutathione + H2O <=> Formate + Glutathione (R00527, EC 3.1.2.12). Catalysed by S-formylglutathione hydrolase: frmB (NEJAP_1909).

Modules complete in this genome
* Serine biosynthesis, glycerate-3P => serine (M00020)
